One subsystem of AGORA2 Klebsiella pneumoniae ERR2221297, a genome-scale metabolic model of Klebsiella pneumoniae ERR2221297, version 2.01: 4 reactions.
Reactions are grouped by the subsystem they have in other AGORA2 strains.

1. Benzoate Transport (Diffusion), periplasmatic
   benzoate [periplasm] <=> benzoate [cytoplasm]

2. Mucolactone diffusion extracellular to periplasm
   mucolactone [extracellular] <=> mucolactone [periplasm]

3. Mucolactone transport in via proton symport reversible periplasmatic
   proton [periplasm] + mucolactone [periplasm] <=> proton [cytoplasm] + mucolactone [cytoplasm]

4. Trimethylamine N-oxide transport via proton symport, reversible, periplasmatic
   proton [periplasm] + Trimethylamine N-oxide [periplasm] <=> proton [cytoplasm] + Trimethylamine N-oxide [cytoplasm]

Subsystem: Transport